IMPORTMODELS (hanpo-GEM), a genome-scale metabolic model of Rhodotorula toruloides: subsystems with one or two reactions

Cell cycle - yeast
- FMN + H2O → phosphate + riboflavin in the extracellular. acid phosphatase (secreted) (EC 3.1.3.2), encoded by RHTO_00655. Included by getModelFromHomology

Atrazine degradation
- ATP + bicarbonate + urea → ADP + H+ + phosphate + urea-1-carboxylic acid in the cytoplasm. urea carboxylase (EC 3.5.1.54, 6.3.4.6), encoded by RHTO_01350 or RHTO_01732 or RHTO_02628. Included by getModelFromHomology
- 3 H+ + H2O + urea-1-carboxylic acid → 2 ammonium + 2 CO2 in the cytoplasm. allophanate hydrolase (EC 3.5.1.54, 6.3.4.6), encoded by RHTO_01350 or RHTO_01732 or RHTO_02628. Included by getModelFromHomology

Other types of O-glycan biosynthesis
- beta-D-mannosyldiacetylchitobiosyldiphosphodolichol + GDP-alpha-D-mannose → alpha-D-mannosyl-beta-D-mannosyldiacetylchitobiosyldiphosphodolichol + GDP + H+ in the Golgi. alpha 1,2-mannosyltransferase (EC 2.4.1.-), encoded by RHTO_03188 or RHTO_03276 or RHTO_03439 or RHTO_03938. Included by getModelFromHomology
- dolichyl D-mannosyl phosphate → dolichyl phosphate + H+ + mannan in the endoplasmic reticulum. dolichyl-phosphate-mannose--protein mannosyltransferase (EC 2.4.1.109), encoded by RHTO_02130 or RHTO_02306 or RHTO_07144. Included by getModelFromHomology

Various types of N-glycan biosynthesis
- beta-D-mannosyldiacetylchitobiosyldiphosphodolichol + GDP-alpha-D-mannose → alpha-D-mannosyl-beta-D-mannosyldiacetylchitobiosyldiphosphodolichol + GDP + H+ in the Golgi. alpha 1,2-mannosyltransferase (EC 2.4.1.-), encoded by RHTO_03188 or RHTO_03276 or RHTO_03439 or RHTO_03938. Included by getModelFromHomology
- GDP-alpha-D-mannose + N,N'-diacetylchitobiosyldiphosphodolichol → beta-D-mannosyldiacetylchitobiosyldiphosphodolichol + GDP in the cytoplasm. beta-1,4 mannosyltransferase (EC 2.4.1.142), encoded by RHTO_08101. Included by getModelFromHomology

Mannose type O-glycan biosynthesis
- dolichyl D-mannosyl phosphate → dolichyl phosphate + H+ + mannan in the endoplasmic reticulum. dolichyl-phosphate-mannose--protein mannosyltransferase (EC 2.4.1.109), encoded by RHTO_02130 or RHTO_02306 or RHTO_07144. Included by getModelFromHomology

Carbapenem biosynthesis
- ATP + L-glutamate → ADP + L-gamma-glutamyl phosphate in the cytoplasm. glutamate 5-kinase (EC 2.7.2.11), encoded by RHTO_02811. Included by getModelFromHomology
- H+ + L-gamma-glutamyl phosphate + NADPH → L-glutamic 5-semialdehyde + NADP(+) + phosphate in the cytoplasm. glutamate-5-semialdehyde dehydrogenase (EC 1.2.1.41), encoded by RHTO_05993. Included by getModelFromHomology

Sulfur relay system
- hydrogen peroxide + TRX1 → 2 H2O + TRX1 disulphide in the peroxisome. hydrogen peroxide reductase (thioredoxin) (EC 1.11.1.15), encoded by RHTO_03771 and RHTO_06286. Included by getModelFromHomology

Transport, peroxisome
- linoleoyl-CoA [cytoplasm] + ATP [cytoplasm] + H2O [cytoplasm] → linoleoyl-CoA [peroxisome] + ADP [cytoplasm] + H+ [cytoplasm] + phosphate [cytoplasm]. fatty acyl-CoA transport via ABC system (C18:2), encoded by RHTO_04105 or RHTO_06195. Included by getModelFromHomology
- linoleate [cytoplasm] ⇌ linoleate [peroxisome]. octadecenoate (n-C18:1) transport, cytoplasm-peroxisome, encoded by RHTO_03603. Included by getModelFromHomology

Transport between c and erm
- linoleate [cytoplasm] ⇌ linoleate [endoplasmic reticulum membrane]. linoleate transport, cytoplasm-endoplasmic reticulum membrane, no gene assigned.
- linolenate [cytoplasm] ⇌ linolenate [endoplasmic reticulum membrane]. linolenate transport, cytoplasm-endoplasmic reticulum membrane, no gene assigned.

Transport between c and lp
- linoleate [cytoplasm] ⇌ linoleate [lipid particle]. linoleate transport, cytoplasm-lipid particle, no gene assigned.
- linolenate [cytoplasm] ⇌ linolenate [lipid particle]. linolenate transport, cytoplasm-lipid particle, no gene assigned.

Transport between c and mm
- linoleate [cytoplasm] ⇌ linoleate [mitochondrial membrane]. linoleate transport, cytoplasm-mitochondrial membrane, no gene assigned.
- linolenate [cytoplasm] ⇌ linolenate [mitochondrial membrane]. linolenate transport, cytoplasm-mitochondrial membrane, no gene assigned.

Transport between c and ce
- linoleate [cytoplasm] ⇌ linoleate [cell envelope]. linoleate transport, cytoplasm-cell envelope, no gene assigned.
- linolenate [cytoplasm] ⇌ linolenate [cell envelope]. linolenate transport, cytoplasm-cell envelope, no gene assigned.

Transport between c and m
- linoleate [cytoplasm] ⇌ linoleate [mitochondrion]. linoleate transport, cytoplasm-mitochondrion, no gene assigned.
- linolenate [cytoplasm] ⇌ linolenate [mitochondrion]. linolenate transport, cytoplasm-mitochondrion, no gene assigned.